RNA processing > pre-mRNA splicing > U12-type-intron-specific minor spliceosome > U11/U12 small nuclear ribonucleoprotein particle (snRNP) > protein factor (U11/U12-20K)
Dioscorea dumetorum, MapMan bin assignment (PLAZA 5.0)

Identifier: 16.2.4.2.1
Parent bin: RNA processing > pre-mRNA splicing > U12-type-intron-specific minor spliceosome > U11/U12 small nuclear ribonucleoprotein particle (snRNP)

Genes assigned to this bin (1):
- DDU526G0109
